Riboflavin biosynthesis in Microcystis aeruginosa NIES-843

Class: Cofactor biosynthesis. Proteins placed by automatic annotation (unreviewed entries).

Sub-pathway: 2-hydroxy-3-oxobutyl phosphate from D-ribulose 5-phosphate
Step 1 of 1: 3,4-dihydroxy-2-butanone-4-phosphate synthase (EC 4.1.99.12); GTP cyclohydrolase II (EC 3.5.4.25). Genes: ribBA (MAE_24490, B0JHB9), ribA (MAE_29810, B0JKL4)
  D-ribulose 5-phosphate = (2S)-2-hydroxy-3-oxobutyl phosphate + formate + H(+) [RHEA:18457]
  GTP + 4 H2O = 2,5-diamino-6-hydroxy-4-(5-phosphoribosylamino)-pyrimidine + formate + 2 phosphate + 3 H(+) [RHEA:23704]

Sub-pathway: 5-amino-6-(D-ribitylamino)uracil from GTP
Step 2 of 4: diaminohydroxyphosphoribosylaminopyrimidine deaminase (EC 3.5.4.26); 5-amino-6-(5-phosphoribosylamino)uracil reductase (EC 1.1.1.193). Genes: ribD (MAE_40000, B0JQV3)
  2,5-diamino-6-hydroxy-4-(5-phosphoribosylamino)-pyrimidine + H2O + H(+) = 5-amino-6-(5-phospho-D-ribosylamino)uracil + NH4(+) [RHEA:21868]
  5-amino-6-(5-phospho-D-ribitylamino)uracil + NADP(+) = 5-amino-6-(5-phospho-D-ribosylamino)uracil + NADPH + H(+) [RHEA:17845]
